Glycosylphosphatidylinositol-anchor biosynthesis in Takifugu rubripes

Class: Glycolipid biosynthesis. Proteins placed by automatic annotation (unreviewed entries).

Member: phosphatidylinositol N-acetylglucosaminyltransferase (EC 2.4.1.198). Genes: piga (H2TTP4)
  a 1,2-diacyl-sn-glycero-3-phospho-(1D-myo-inositol) + UDP-N-acetyl-alpha-D-glucosamine = a 6-(N-acetyl-alpha-D-glucosaminyl)-1-(1,2-diacyl-sn-glycero-3-phospho)-1D-myo-inositol + UDP + H(+) [RHEA:14789]
Other members. Genes: pign (H2RK50), pigl (H2RNB7), ENSTRUG00000023348.2 (H2RTR8), LOC115248283 (H2SAF0), pigf (H2SGM6), pigo (H2SSU7), pigk (H2SUF3), LOC101075754 (H2SVH5), pigu (H2SYM7), pigg (H2T4E8), pigp (H2U9N8), pigv (H2UBX8), pigs (H2V3B4), pigh (A0A3B5K8G5), pigx (A0A3B5KB36), pigc (A0A3B5KPQ4), LOC101069982 (A0A674MW78), ENSTRUG00000031515.1 (A0A674NIH8)
